One subsystem of EMBL GEMs Sedimentitalea nanhaiensis DSM 24252, a genome-scale metabolic model of Sedimentitalea nanhaiensis DSM 24252: 3 reactions and 3 genes.
The model file names no subsystems; reactions are grouped by the subsystem or pathway that their identifiers have in BiGG, VMH, KEGG or MetaCyc, so a group may be only a fragment of its pathway.

1. Adenylate kinase (Inorganic triphosphate), EC 2.7.4.3
   AMP + Inorganic triphosphate ⇌ ADP + Diphosphate  (cytosol)
   Genes: WP_027264102.1

2. CTP synthase  NH3, EC 6.3.4.2
   ATP + Ammonium + UTP → ADP + CTP + 2 H+ + Phosphate  (cytosol)
   Genes: WP_027261473.1

3. 5-Methylcytosine aminohydrolase, EC 3.5.4.1
   H+ + H2O + 5-Methylcytosine ⇌ Ammonium + Thymine  (cytosol)
   Genes: WP_027260525.1

Subsystem: Nucleotide Metabolism